MapMan bin: Amino acid metabolism > degradation > arginine > urease accessory protein activities > urease accessory protein (ureF)
Species: Secale cereale
Database: MapMan bin assignment (PLAZA 5.0)
Identifier: 4.2.1.3.2
Parent bin: Amino acid metabolism > degradation > arginine > urease accessory protein activities

Genes assigned to this bin (1):
- GWHGASIY031338
